Sulfur relay system - Oncorhynchus clarkii lewisi (westslope cutthroat trout)
KEGG pathway ocla04122
Organism: Oncorhynchus clarkii lewisi (westslope cutthroat trout) (Eukaryotes > Animals > Fishes > other Teleostei)
The steps and any description are KEGG's general ones. This genome's genes are matched to them by orthology.
Class: Genetic Information Processing > Folding, sorting and degradation

## Interactions and regulation (reference wiring, genes placed by orthology)
Key: -> activation, -| inhibition, => induced expression, =| repressed expression, --- binding, -+- dissociation, ..> indirect effect, -/- lost interaction, ... state change.
nfs1 -> 139421056 [TST]/139421057 [TST]/139424401 [TST]
139421056 [TST]/139421057 [TST]/139424401 [TST] -> mocs3
nfs1 -> mocs3
urm1 -> mocs3

## Genes
139421056: 3-mercaptopyruvate sulfurtransferase-like [K01011; EC 2.8.1.1, 2.8.1.2]
139421057: 3-mercaptopyruvate sulfurtransferase-like [K01011; EC 2.8.1.1, 2.8.1.2]
139424401: 3-mercaptopyruvate sulfurtransferase-like [K01011; EC 2.8.1.1, 2.8.1.2]
nfs1 (139413201): cysteine desulfurase [K04487; EC 2.8.1.7]
mocs3 (139374304): adenylyltransferase and sulfurtransferase MOCS3 [K11996; EC 2.7.7.80, 2.8.1.11]
urm1 (139410060): ubiquitin related modifier 1 [K12161]
ctu1 (139389891): cytoplasmic tRNA 2-thiolation protein 1 [K14168; EC 2.7.7.-]
